10 > 7 > 1 > 7
Solanum tuberosum, MapMan bin assignment (Mercator4 v7, UniTato)

Identifier: 10.7.1.7
Parent bin: Phytohormone action > jasmonic acid > biosynthesis

Genes assigned to this bin (13):
- Soltu.DM.01G042320
- Soltu.DM.04G012230
- Soltu.DM.10G020900
- Soltu.DM.10G020920
- Soltu.DM.10G020940
- Soltu.DM.10G020950
- Soltu.DM.11G010900
- Soltu.DM.11G013500
- Soltu.DM.11G013520
- Soltu.DM.11G013620
- Soltu.DM.11G013630
- Soltu.DM.11G013650
- Sotub11g017760
